Organism: Halalkalibacterium halodurans C-125, genome GCF_000011145.1 (Bacilli); 10 of 24 orthologous groups of one pathway present.

- CysG, Uroporphyrinogen-III C-methyltransferase (COG0007; EC 2.1.1.107): AYT26_RS07735 (WP_010897660.1, 485 aa)
  uroporphyrinogen III + 2 S-adenosyl-L-methionine = precorrin-2 + 2 S-adenosyl-L-homocysteine + H(+)
- CobB, Cobyrinic acid a,c-diamide synthase (COG1797; EC 6.3.5.9;EC6.3.5.11): AYT26_RS09700 (WP_010898058.1, 465 aa)
  hydrogenobyrinate + 2 L-glutamine + 2 ATP + 2 H2O = hydrogenobyrinate a,c-diamide + 2 L-glutamate + 2 ADP + 2 phosphate + 2 H(+); cob(II)yrinate + 2 L-glutamine + 2 ATP + 2 H2O = cob(II)yrinate a,c diamide + 2 L-glutamate + 2 ADP + 2 phosphate + 2 H(+)
- PduO, Cob(II)alamin adenosyltransferase (COG2096; EC 2.5.1.17): AYT26_RS08235 (WP_010897758.1, 196 aa)
  (1) 2 cob(II)alamin + reduced [electron-transfer flavoprotein] + 2 ATP = 2 adenosylcob(III)alamin + 2 triphosphate + oxidized [electron-transfer flavoprotein] + 3 H(+). (2) 2 cob(II)yrinate a,c diamide + reduced [electron-transfer flavoprotein] + 2 ATP = 2 adenosylcob(III)yrinate a,c-diamide + 2 triphosphate + oxidized [electron-transfer flavoprotein] + 3 H(+)
- CobQ, Cobyric acid synthase (COG1492; EC 6.3.5.10): AYT26_RS08215 (WP_010897754.1, 501 aa)
  adenosylcob(III)yrinate a,c-diamide + 4 L-glutamine + 4 ATP + 4 H2O = adenosylcob(III)yrate + 4 L-glutamate + 4 ADP + 4 phosphate + 4 H(+)
- CbiB, Cobalamin biosynthesis protein CobD/CbiB (COG1270; EC 6.3.1.10): AYT26_RS08200 (WP_010897751.1, 319 aa)
  (1) (R)-1-aminopropan-2-yl phosphate + adenosylcob(III)yrate + ATP = adenosylcob(III)inamide phosphate + ADP + phosphate + H(+). (2) (R)-1-aminopropan-2-ol + adenosylcob(III)yrate + ATP = adenosylcob(III)inamide + ADP + phosphate + H(+)
- CobU, Adenosyl cobinamide kinase/adenosyl cobinamide phosphate guanylyltransferase (COG2087; EC 2.7.7.62;EC 2.7.1.156): AYT26_RS08210 (WP_010897753.1, 188 aa), AYT26_RS08230 (WP_050768969.1, 125 aa)
  adenosylcob(III)inamide phosphate + GTP + H(+) = adenosylcob(III)inamide-GDP + diphosphate; (1) adenosylcob(III)inamide + GTP = adenosylcob(III)inamide phosphate + GDP + H(+). (2) adenosylcob(III)inamide + ATP = adenosylcob(III)inamide phosphate + ADP + H(+)
- CobS, Cobalamin synthase CobS (adenosylcobinamide-GDP ribazoletransferase) (COG0368; EC 2.7.8.26): AYT26_RS08220 (WP_010897755.1, 261 aa)
  (1) alpha-ribazole + adenosylcob(III)inamide-GDP = adenosylcob(III)alamin + GMP + H(+). (2) alpha-ribazole 5'-phosphate + adenosylcob(III)inamide-GDP = adenosylcob(III)alamin 5'-phosphate + GMP + H(+)
- SirB, Sirohydrochlorin ferrochelatase (COG2138; EC 4.99.1.3): AYT26_RS07740 (WP_010897661.1, 279 aa)
  (1) Co-sirohydrochlorin + 2 H(+) = sirohydrochlorin + Co(2+). (2) Co-precorrin-2 + 3 H(+) = precorrin-2 + Co(2+)
- CobT, NaMN:DMB phosphoribosyltransferase (COG2038; EC 2.4.2.21): AYT26_RS01635 (WP_010896465.1, 357 aa)
  5,6-dimethylbenzimidazole + nicotinate beta-D-ribonucleotide = alpha-ribazole 5'-phosphate + nicotinate + H(+)
- CbiZ, Adenosylcobinamide hydrolase (COG1865; EC 3.5.1.90): AYT26_RS08195 (WP_010897750.1, 491 aa)
  adenosylcob(III)inamide + H2O = (R)-1-aminopropan-2-ol + adenosylcob(III)yrate
Not found in this genome: CobF (COG2243), CobJ (COG1010), CobM (COG2875), CobK (COG2099), CobL (COG2241), CobL (COG2242), CobH (COG2082), CobN (COG1429), CobT2 (COG4547), BtuR (COG2109), CobY (COG2266), CbiK (COG4822), CbiG (COG2073), CbiD (COG1903)

Pathway or system: Cobalamine/B12 biosynthesis.
